Organism: Homo sapiens

Predicted complexes listed under this subunit:
CSK, [this subunit], CLIC6, CLIC4 [hu.MAP]
[this subunit], KYNU, CLIC6, CLIC4 [hu.MAP]
SH3PXD2B, [this subunit], ARPP19, TRIM25 [hu.MAP]

Subunit: RABIF